# Protein homeostasis > ubiquitin-proteasome system > ubiquitin-fold protein conjugation > ubiquitin conjugation (ubiquitylation) > ubiquitin-ligase E3 activities > U-Box E3 ligase activities > group-II ligase

Organism: Zoysia japonica ssp. nagirizaki
Source: MapMan bin assignment (PLAZA 5.0)

Genes assigned to this bin (24):
Zjn_sc00006.1.g06160.1.sm.mk, Zjn_sc00007.1.g00090.1.cf.mkhc, Zjn_sc00007.1.g06150.1.am.mkhc, Zjn_sc00007.1.g07460.1.sm.mkhc, Zjn_sc00009.1.g03620.1.am.mkhc, Zjn_sc00009.1.g04350.1.sm.mkhc, Zjn_sc00009.1.g08070.1.sm.mk, Zjn_sc00010.1.g03830.1.sm.mkhc, Zjn_sc00018.1.g06300.1.sm.mk, Zjn_sc00020.1.g03330.1.sm.mkhc, Zjn_sc00022.1.g02290.1.sm.mkhc, Zjn_sc00034.1.g04120.1.am.mkhc, Zjn_sc00038.1.g02650.1.sm.mkhc, Zjn_sc00040.1.g03750.1.am.mk, Zjn_sc00047.1.g02090.1.am.mk, Zjn_sc00048.1.g00990.1.am.mkhc, Zjn_sc00071.1.g00460.1.am.mkhc, Zjn_sc00093.1.g00050.1.sm.mk, Zjn_sc00093.1.g01230.1.sm.mkhc, Zjn_sc00131.1.g00970.1.sm.mkhc, Zjn_sc00150.1.g00360.1.sm.mkhc, Zjn_sc00165.1.g00170.1.sm.mkhc, Zjn_sc00174.1.g00010.1.sm.mk, Zjn_sc00184.1.g00310.1.sm.mkhc

Identifier: 19.2.2.1.4.2.1
Parent bin: Protein homeostasis > ubiquitin-proteasome system > ubiquitin-fold protein conjugation > ubiquitin conjugation (ubiquitylation) > ubiquitin-ligase E3 activities > U-Box E3 ligase activities
